5-methoxycarbonylmethyl-2-thiouridine-tRNA biosynthesis in Laticauda laticaudata

Class: tRNA modification. Proteins placed by automatic annotation (unreviewed entries).

Member: arachidonate--CoA ligase (EC 6.2.1.15). Genes: SLC27A4 (A0A8C5RLM0)
  (5Z,8Z,11Z,14Z)-eicosatetraenoate + ATP + CoA = (5Z,8Z,11Z,14Z)-eicosatetraenoyl-CoA + AMP + diphosphate [RHEA:19713]
  tetracosanoate + ATP + CoA = tetracosanoyl-CoA + AMP + diphosphate [RHEA:33639]
  (9Z)-octadecenoate(out) = (9Z)-octadecenoate(in) [RHEA:33655]
  (9Z,12Z)-octadecadienoate(out) = (9Z,12Z)-octadecadienoate(in) [RHEA:45264]
  a very long-chain fatty acid + ATP + CoA = a very long-chain fatty acyl-CoA + AMP + diphosphate [RHEA:54536]
  hexadecanoate(out) = hexadecanoate(in) [RHEA:45256]
  a fatty acid(in) = a fatty acid(out) [RHEA:38879]
Member: molybdopterin-synthase adenylyltransferase (EC 2.7.7.80); molybdopterin synthase sulfurtransferase (EC 2.8.1.11). Genes: MOCS3 (A0A8C5RF11)
  [molybdopterin-synthase sulfur-carrier protein]-C-terminal Gly-Gly + ATP + H(+) = [molybdopterin-synthase sulfur-carrier protein]-C-terminal Gly-Gly-AMP + diphosphate [RHEA:43616]
  [molybdopterin-synthase sulfur-carrier protein]-C-terminal Gly-Gly-AMP + S-sulfanyl-L-cysteinyl-[cysteine desulfurase] + AH2 = [molybdopterin-synthase sulfur-carrier protein]-C-terminal-Gly-aminoethanethioate + L-cysteinyl-[cysteine desulfurase] + A + AMP + 2 H(+) [RHEA:48612]
Other members. Genes: ENSLLTG00000003037.1 (A0A8C5RNP9), ENSLLTG00000003699.1 (A0A8C5RNS5), CTU2 (A0A8C5RUU5), CTU1 (A0A8C5RWP1), ENSLLTG00000008166.1 (A0A8C5S000), ELP6 (A0A8C5S720), ELP2 (A0A8C5SM11)
